5-phospho-alpha-D-ribose 1-diphosphate biosynthesis in Roseibium aggregatum

Class: Metabolic intermediate biosynthesis. Proteins placed by automatic annotation (unreviewed entries).

Sub-pathway: 5-phospho-alpha-D-ribose 1-diphosphate from D-ribose 5-phosphate (route I)
Step 1 of 1: ribose-phosphate diphosphokinase (EC 2.7.6.1). Genes: prs_1 (LAL4801_02103, A0A0M6Y265)
  D-ribose 5-phosphate + ATP = 5-phospho-alpha-D-ribose 1-diphosphate + AMP + H(+) [RHEA:15609]

Sub-pathway: 5-phospho-alpha-D-ribose 1-diphosphate from D-ribose 5-phosphate (route II)
Step 3 of 3: ribose 1,5-bisphosphate phosphokinase (EC 2.7.4.23). Genes: phnN (LAL4801_04728, A0A0M6YBT1)
  alpha-D-ribose 1,5-bisphosphate + ATP = 5-phospho-alpha-D-ribose 1-diphosphate + ADP [RHEA:20109]

Not placed at a step:
Member: phosphopentomutase (EC 5.4.2.7). Genes: deoB (LAL4801_03070, A0A0M6Y3F2)
  alpha-D-ribose 1-phosphate = D-ribose 5-phosphate [RHEA:18793]
  2-deoxy-alpha-D-ribose 1-phosphate = 2-deoxy-D-ribose 5-phosphate [RHEA:27658]
